# Homologous recombination - Burkholderia territorii
KEGG pathway btei03440
Organism: Burkholderia territorii (Prokaryotes > Bacteria > Betaproteobacteria > Burkholderia)
Projected from a reference pathway through KEGG orthologs, so not all of it need apply to this organism.
Class: Genetic Information Processing > Replication and repair

Homologous recombination (HR) is essential for the accurate repair of DNA double-strand breaks (DSBs), potentially lethal lesions. HR takes place in the late S-G2 phase of the cell cycle and involves the generation of a single-stranded region of DNA, followed by strand invasion, formation of a Holliday junction, DNA synthesis using the intact strand as a template, branch migration and resolution. It is investigated that RecA/Rad51 family proteins play a central role. The breast cancer susceptibility protein Brca2 and the RecQ helicase BLM (Bloom syndrome mutated) are tumor suppressors that maintain genome integrity, at least in part, through HR.

Genes:
* WS51_20925: single-stranded-DNA-specific exonuclease RecJ [K07462; EC 3.1.-.-]
* WS51_24240: single-stranded DNA-binding protein [K03111]
* WS51_15930: DNA repair protein RecO [K03584]
* recR (WS51_19525): recombination protein RecR [K06187]
* recA (WS51_23675): DNA recombination/repair protein RecA [K03553]
* WS51_02795: DNA polymerase I [K02335; EC 2.7.7.7]
* WS51_13770: Holliday junction ATP-dependent DNA helicase RuvA [K03550]
* WS51_13765: ATP-dependent DNA helicase RuvB [K03551; EC 5.6.2.4]
* WS51_13775: Holliday junction resolvase [K01159; EC 3.1.21.10]
* WS51_13925: ATP-dependent DNA helicase RecG [K03655; EC 5.6.2.4]
* WS51_16450: exodeoxyribonuclease V subunit beta [K03582; EC 3.1.11.5]
* WS51_16445: exodeoxyribonuclease V subunit gamma [K03583; EC 3.1.11.5]
* WS51_16455: exodeoxyribonuclease V subunit alpha [K03581; EC 3.1.11.5]
* dnaE (WS51_21955): DNA polymerase III subunit alpha [K02337; EC 2.7.7.7]
* WS51_10820: DNA polymerase III subunit beta [K02338; EC 2.7.7.7]
* WS51_19535: DNA polymerase III subunit gamma/tau [K02343; EC 2.7.7.7]
* WS51_13605: DNA polymerase III subunit delta [K02340; EC 2.7.7.7]
* WS51_19850: DNA polymerase III subunit delta' [K02341; EC 2.7.7.7]
* WS51_10575: DNA polymerase III subunit epsilon [K02342; EC 2.7.7.7]
* WS51_15260: DNA polymerase III subunit epsilon [K02342; EC 2.7.7.7]
* WS51_16755: DNA polymerase III subunit epsilon [K02342; EC 2.7.7.7]
* WS51_22595: DNA polymerase III subunit chi [K02339; EC 2.7.7.7]
* WS51_11380: primosomal protein N' [K04066; EC 5.6.2.4]
* WS51_19755: primosomal replication protein N [K02686]
